Pentose phosphate pathway in Paludibacterium paludis BCRC 80514

Genome GCF_018802605.1 (Betaproteobacteria); 6 of 8 orthologous groups present.

- Zwf, Glucose-6-phosphate dehydrogenase (COG0364; EC 1.1.1.49): JNO50_RS13945 (WP_189530629.1, 490 aa)
  D-glucose 6-phosphate + NADP(+) = 6-phospho-D-glucono-1,5-lactone + NADPH + H(+)
- Pgl, 6-phosphogluconolactonase (COG0363; EC 3.1.1.31): JNO50_RS18725 (WP_189531828.1, 223 aa)
  6-phospho-D-glucono-1,5-lactone + H2O = 6-phospho-D-gluconate + H(+)
- Rpe, Ribulose-5-phosphate 3-epimerase (COG0036; EC 5.1.3.1): JNO50_RS11760 (WP_189534139.1, 228 aa)
  D-ribulose 5-phosphate = D-xylulose 5-phosphate
- RpiA, Ribose 5-phosphate isomerase A (COG0120; EC 5.3.1.6): JNO50_RS14470 (WP_189530454.1, 219 aa)
  aldehydo-D-ribose 5-phosphate = D-ribulose 5-phosphate
- TktA, Transketolase (COG0021; EC 2.2.1.1): JNO50_RS00460 (WP_189532700.1, 664 aa)
  D-sedoheptulose 7-phosphate + D-glyceraldehyde 3-phosphate = aldehydo-D-ribose 5-phosphate + D-xylulose 5-phosphate
- TalB, Transaldolase (COG0176; EC 2.2.1.2): JNO50_RS01385 (WP_189533647.1, 352 aa)
  D-sedoheptulose 7-phosphate + D-glyceraldehyde 3-phosphate = D-erythrose 4-phosphate + beta-D-fructose 6-phosphate
Not found in this genome: Gnd (COG0362), RpiB (COG0698)
